Protein biosynthesis > organelle machinery > mitochondrial ribosome > mitochondrial ribosome-associated proteins > regulatory protein (PNM1)
Cucumis sativus L., MapMan bin assignment (PLAZA 5.0)

Identifier: 17.7.1.3.1
Parent bin: Protein biosynthesis > organelle machinery > mitochondrial ribosome > mitochondrial ribosome-associated proteins

Genes assigned to this bin (1):
- CsaV3_1G003420
